Organism: Hydrogenibacillus schlegelii. Proteins placed by automatic annotation (unreviewed entries).

Sub-pathway: S-adenosylmethioninamine from S-adenosyl-L-methionine
Step 1 of 1: adenosylmethionine decarboxylase (EC 4.1.1.50). Genes: speH (SA87_06110, A0A132MRH9)
  S-adenosyl-L-methionine + H(+) = S-adenosyl 3-(methylsulfanyl)propylamine + CO2 [RHEA:15981]

Pathway: S-adenosylmethioninamine biosynthesis (amine and polyamine biosynthesis) in Hydrogenibacillus schlegelii.
